Photosynthesis > calvin cycle > transketolase
Cyanidioschyzon merolae, MapMan bin assignment (Mercator4 X4, Ensembl Plants 39)

Identifier: 1.2.7
Parent bin: Photosynthesis > calvin cycle

Genes assigned to this bin (2):
- CMO128C
- CYME_CMO121C (transketolase)
